MapMan bin: Amino acid metabolism > degradation > branched-chain amino acid > branched-chain alpha-keto acid dehydrogenase complex > E1 2-oxoisovalerate dehydrogenase subcomplex > subunit beta
Species: Cenchrus purpureus
Database: MapMan bin assignment (PLAZA 5.0)
Identifier: 4.2.7.2.1.2
Parent bin: Amino acid metabolism > degradation > branched-chain amino acid > branched-chain alpha-keto acid dehydrogenase complex > E1 2-oxoisovalerate dehydrogenase subcomplex

Genes assigned to this bin (2):
- GWHGAORA010197
- GWHGAORA046793
